L-lysine biosynthesis via DAP pathway in Corallococcus aberystwythensis

Class: Amino-acid biosynthesis. Proteins placed by automatic annotation (unreviewed entries).

Sub-pathway: (S)-tetrahydrodipicolinate from L-aspartate
Step 1 of 4: aspartate kinase (EC 2.7.2.4). Genes: D7W81_31255 (A0A3A8PML0), D7W81_30665 (A0A3A8PV62)
  L-aspartate + ATP = 4-phospho-L-aspartate + ADP [RHEA:23776]
Step 1 of 4: aspartate kinase (EC 2.7.2.4); homoserine dehydrogenase (EC 1.1.1.3). Genes: D7W81_17680 (A0A3A8QDC9)
  L-aspartate + ATP = 4-phospho-L-aspartate + ADP [RHEA:23776]
  L-homoserine + NAD(+) = L-aspartate 4-semialdehyde + NADH + H(+) [RHEA:15757]
  L-homoserine + NADP(+) = L-aspartate 4-semialdehyde + NADPH + H(+) [RHEA:15761]
Step 3 of 4: 4-hydroxy-tetrahydrodipicolinate synthase (EC 4.3.3.7). Genes: dapA (D7W81_36975, A0A3A8PUG7)
  L-aspartate 4-semialdehyde + pyruvate = (2S,4S)-4-hydroxy-2,3,4,5-tetrahydrodipicolinate + H2O + H(+) [RHEA:34171]
Step 4 of 4: 4-hydroxy-tetrahydrodipicolinate reductase (EC 1.17.1.8). Genes: dapB (D7W81_36970, A0A3A8PGH6)
  (S)-2,3,4,5-tetrahydrodipicolinate + NAD(+) + H2O = (2S,4S)-4-hydroxy-2,3,4,5-tetrahydrodipicolinate + NADH + H(+) [RHEA:35323]
  (S)-2,3,4,5-tetrahydrodipicolinate + NADP(+) + H2O = (2S,4S)-4-hydroxy-2,3,4,5-tetrahydrodipicolinate + NADPH + H(+) [RHEA:35331]

Sub-pathway: DL-2,6-diaminopimelate from LL-2,6-diaminopimelate
Step 1 of 1: diaminopimelate epimerase (EC 5.1.1.7). Genes: dapF (D7W81_05440, A0A3A8R0M4)
  (2S,6S)-2,6-diaminopimelate = meso-2,6-diaminopimelate [RHEA:15393]

Sub-pathway: L-lysine from DL-2,6-diaminopimelate
Step 1 of 1: diaminopimelate decarboxylase (EC 4.1.1.20). Genes: lysA (D7W81_36980, A0A3A8PN71)
  meso-2,6-diaminopimelate + H(+) = L-lysine + CO2 [RHEA:15101]

Not placed at a step:
Other members. Genes: asd (D7W81_08245, A0A3A8QQN5)
